Cupriavidus oxalaticus T2
=========================

Carbohydrate-active enzymes of this genome, by CAZy family (locus or protein name [GenBank protein]).
Taxonomy ID: 96344
Lineage: cellular organisms; Bacteria; Pseudomonadati; Pseudomonadota; Betaproteobacteria; Burkholderiales; Burkholderiaceae; Cupriavidus
Glycoside Hydrolases (GH) in 30 proteins; GlycosylTransferases (GT) in 55 proteins; Carbohydrate Esterases (CE) in 7 proteins; Carbohydrate-Binding Modules (CBM) in 9 proteins

GH3
  D2917_24180 [QEZ47242.1]
GH8
  D2917_09965 [QEZ44522.1]
  D2917_01455 [QEZ43032.1]
GH13
  D2917_02725 [QEZ43252.1]
  D2917_02730 (TreS) [QEZ43253.1]
  D2917_02760 (TreY) [QEZ43259.1]
GH15
  D2917_14555 [QEZ45558.1]
  D2917_32905 [QEZ49044.1]
GH23
  D2917_24705 [QEZ47338.1]
  D2917_25620 [QEZ47504.1]
  D2917_13715 [QEZ45408.1]
  D2917_27500 [QEZ47839.1]
  D2917_15895 [QEZ45803.1]
GH23+CBM50+CBM50
  D2917_23635 [QEZ47151.1]
GH37
  D2917_05295 (TreF) [QEZ43705.1]
GH73
  D2917_08865 (FlgJ) [QEZ44328.1]
GH77
  D2917_02745 (MalQ) [QEZ43256.1]
GH88
  D2917_09425 [QEZ44425.1]
GH102
  D2917_27850 [QEZ47900.1]
GH103
  D2917_16520 (MltB) [QEZ45914.1]
GH186
  D2917_00285 [QEZ42823.1]
  D2917_03335 [QEZ43361.1]
GHnc
  D2917_31860 [QEZ48866.1]
  D2917_31850 [QEZ48864.1]
  D2917_05305 [QEZ43707.1]
  D2917_19570 (MltG) [QEZ46449.1]
GT1
  D2917_30310 [QEZ48341.1]
GT2
  D2917_25825 [QEZ47536.1]
  D2917_25785 [QEZ47532.1]
  D2917_05415 [QEZ43727.1]
  D2917_25820 [QEZ47535.1]
  D2917_25845 [QEZ47540.1]
  D2917_31080 [QEZ48729.1]
  D2917_25860 [QEZ47543.1]
  D2917_10750 [QEZ44665.1]
  D2917_00290 (MdoH) [QEZ42824.1]
  D2917_16100 [QEZ45842.1]
  D2917_02935 [QEZ43291.1]
  D2917_07435 [QEZ44083.1]
  D2917_16625 [QEZ45932.1]
  D2917_09940 [QEZ45186.1]
  D2917_25850 (fragment) [QEZ47541.1]
  D2917_06965 [QEZ43998.1]
  D2917_03035 [QEZ43309.1]
  D2917_01445 [QEZ43030.1]
  D2917_30480 [QEZ48631.1]
  D2917_02320 (PgaC) [QEZ43181.1]
  D2917_16635 [QEZ45934.1]
GT4
  D2917_17240 [QEZ46038.1]
  D2917_25740 (fragment) [QEZ48549.1]
  D2917_07365 [QEZ44072.1]
  D2917_25770 [QEZ47529.1]
  D2917_25855 [QEZ47542.1]
  D2917_25760 [QEZ47527.1]
  D2917_16640 [QEZ45935.1]
  D2917_07430 [QEZ45141.1]
  D2917_31015 (fragment) [QEZ49091.1]
GT9
  D2917_16650 (WaaC) [QEZ45937.1]
  D2917_15245 (WaaF) [QEZ45680.1]
  D2917_25750 (WaaC) [QEZ47525.1]
GT19
  D2917_21690 [QEZ46812.1]
GT20
  D2917_14560 (OtsA) [QEZ45559.1]
GT28
  D2917_27645 (MurG) [QEZ47867.1]
GT30
  D2917_25745 [QEZ47524.1]
GT35
  D2917_02750 [QEZ43257.1]
GT51
  D2917_29920 (PbpC) [QEZ48270.1]
  D2917_27130 (MtgA) [QEZ48568.1]
  D2917_15715 [QEZ45767.1]
  D2917_28785 [QEZ48067.1]
  D2917_05410 [QEZ43726.1]
  D2917_04545 [QEZ43576.1]
GT83
  D2917_02920 [QEZ43288.1]
  D2917_30490 [QEZ49081.1]
  D2917_19060 [QEZ48449.1]
  D2917_31070 [QEZ48727.1]
GT104
  D2917_24170 (EarP) [QEZ47240.1]
GT107+GT107
  D2917_00070 (fragment) [QEZ45019.1]
GT119
  D2917_27650 (FtsW) [QEZ47868.1]
  D2917_13070 (RodA) [QEZ45286.1]
GT121
  D2917_16630 [QEZ45933.1]
GTnc
  D2917_00065 [QEZ42784.1]
CE4
  D2917_17130 (PuuE) [QEZ46019.1]
  D2917_04760 [QEZ45095.1]
  D2917_06845 (PuuE) [QEZ43975.1]
  D2917_03070 [QEZ43316.1]
CE4+GH153
  D2917_02325 (PgaB) [QEZ43182.1]
CE9
  D2917_13990 (NagA) [QEZ45454.1]
CE11
  D2917_27610 [QEZ47860.1]
CBM48+GH13
  D2917_02740 (GlgX) [QEZ43255.1]
  D2917_02735 (GlgB) [QEZ43254.1]
  D2917_02755 (TreZ) [QEZ43258.1]
CBM50
  D2917_30085 [QEZ48301.1]
  D2917_17300 (LysM) [QEZ46050.1]
  D2917_05505 [QEZ43741.1]
  D2917_23170 [QEZ47074.1]
  D2917_17965 [QEZ48430.1]